Putrescine degradation in Pseudonaja textilis

Class: Amine and polyamine degradation. Proteins placed by automatic annotation (unreviewed entries).

Sub-pathway: N-acetylputrescine from putrescine
Step 1 of 1: diamine N-acetyltransferase (EC 2.3.1.57). Genes: SAT1 (A0A670YDB3)
  an alkane-alpha,omega-diamine + acetyl-CoA = an N-acetylalkane-alpha,omega-diamine + CoA + H(+) [RHEA:11116]
  spermidine + acetyl-CoA = N(1)-acetylspermidine + CoA + H(+) [RHEA:28150]
  spermine + acetyl-CoA = N(1)-acetylspermine + CoA + H(+) [RHEA:33099]

Not placed at a step:
Other members. Genes: SATL1 (A0A670Y380)
